Fatty acid beta-oxidation in Zopfia rhizophila CBS 207.26

Class: Lipid metabolism. Proteins placed by automatic annotation (unreviewed entries).

Member: enoyl-CoA hydratase 2 (EC 4.2.1.119); (3R)-hydroxyacyl-CoA dehydrogenase (EC 1.1.1.n12). Genes: K469DRAFT_714460 (A0A6A6DN58)
  a (3R)-3-hydroxyacyl-CoA = a (2E)-enoyl-CoA + H2O [RHEA:26526]
  a (3R)-3-hydroxyacyl-CoA + NAD(+) = a 3-oxoacyl-CoA + NADH + H(+) [RHEA:32711]
Other members. Genes: K469DRAFT_712512 (A0A6A6ERC5)
